Aeromonas dhakensis VA54
========================

Carbohydrate-active enzymes of this genome, by CAZy family (locus or protein name [GenBank protein]).
Taxonomy ID: 196024
Lineage: cellular organisms; Bacteria; Pseudomonadati; Pseudomonadota; Gammaproteobacteria; Aeromonadales; Aeromonadaceae; Aeromonas
Glycoside Hydrolases (GH) in 44 proteins; GlycosylTransferases (GT) in 36 proteins; Carbohydrate Esterases (CE) in 4 proteins; Auxiliary Activitys (AA) in 1 proteins; Carbohydrate-Binding Modules (CBM) in 20 proteins

GH1
  VAWG003_22420 [BEE09433.1]
GH2
  VAWG003_39620 (LacZ) [BEE11153.1]
  VAWG003_01220 [BEE07313.1]
GH3
  VAWG003_15900 [BEE08781.1]
GH4
  VAWG003_41840 [BEE11375.1]
GH9
  VAWG003_11910 [BEE08382.1]
GH13
  VAWG003_11280 [BEE08319.1]
  VAWG003_30550 (MalS) [BEE10246.1]
  VAWG003_04160 [BEE07607.1]
  VAWG003_29610 [BEE10152.1]
  VAWG003_37000 (TreC) [BEE10891.1]
GH16
  VAWG003_10880 (fragment) [BEE08279.1]
GH18+CBM5+CBM5
  VAWG003_33030 [BEE10494.1]
GH19+CBM5
  VAWG003_19760 [BEE09167.1]
GH20
  VAWG003_11890 [BEE08380.1]
  VAWG003_27270 [BEE09918.1]
GH23
  VAWG003_02810 [BEE07472.1]
  VAWG003_26950 (SlT) [BEE09886.1]
  VAWG003_36690 [BEE10860.1]
  VAWG003_40830 [BEE11274.1]
  VAWG003_29620 [BEE10153.1]
  VAWG003_24510 (MltF) [BEE09642.1]
  VAWG003_33220 [BEE10513.1]
GH23+CBM50+CBM50+CBM50
  VAWG003_26890 [BEE09880.1]
GH32
  VAWG003_13180 [BEE08509.1]
GH36
  VAWG003_18200 [BEE09011.1]
GH63
  VAWG003_11730 [BEE08364.1]
GH73
  VAWG003_14460 (FlgJ) [BEE08637.1]
GH77
  VAWG003_35130 (MalQ) [BEE10704.1]
GH84
  VAWG003_27840 [BEE09975.1]
GH102
  VAWG003_19960 (MltA) [BEE09187.1]
GH103
  VAWG003_10390 (Mltβ-2) [BEE08230.1]
  VAWG003_27130 (Mltβ-1) [BEE09904.1]
  VAWG003_22050 [BEE09396.1]
GHnc
  VAWG003_06200 [BEE07811.1]
  VAWG003_05330 [BEE07724.1]
  VAWG003_20890 [BEE09280.1]
GT1
  VAWG003_10180 [BEE08209.1]
  VAWG003_33900 [BEE10581.1]
GT2
  VAWG003_40240 [BEE11215.1]
  VAWG003_32890 (ArnC) [BEE10480.1]
  VAWG003_09130 [BEE08104.1]
  VAWG003_13970 [BEE08588.1]
  VAWG003_00910 [BEE07282.1]
  VAWG003_40200 [BEE11211.1]
  VAWG003_30520 [BEE10243.1]
  VAWG003_40220 [BEE11213.1]
GT2+GT4
  VAWG003_25460 [BEE09737.1]
GT4
  VAWG003_13990 (WbyK) [BEE08590.1]
GT4+CE4
  VAWG003_41380 [BEE11329.1]
GT5
  VAWG003_36840 (GlgA) [BEE10875.1]
GT9
  VAWG003_00920 (RfaF) [BEE07283.1]
  VAWG003_00900 [BEE07281.1]
  VAWG003_00370 [BEE07228.1]
  VAWG003_41340 [BEE11325.1]
GT19
  VAWG003_30790 (LpxB) [BEE10270.1]
GT25
  VAWG003_41360 (fragment) [BEE11327.1]
GT28
  VAWG003_37570 (MurG) [BEE10948.1]
GT30
  VAWG003_00930 (WaaA) [BEE07284.1]
GT35
  VAWG003_19170 [BEE09108.1]
GT51
  VAWG003_10990 (MrcA) [BEE08290.1]
  VAWG003_22110 (MtgA) [BEE09402.1]
  VAWG003_34200 (MrcB) [BEE10611.1]
  VAWG003_25320 (PbpC) [BEE09723.1]
GT83
  VAWG003_32920 (ArnT) [BEE10483.1]
GT104
  VAWG003_10680 [BEE08259.1]
GT107+GT107
  VAWG003_25490 (Lipa_2) [BEE09740.1]
GT119
  VAWG003_37580 (FtsW) [BEE10949.1]
  VAWG003_10400 (MrdB) [BEE08231.1]
GTnc
  VAWG003_30540 [BEE10245.1]
  VAWG003_25480 (fragment) [BEE09739.1]
  VAWG003_40320 [BEE11223.1]
CE9
  VAWG003_07410 (Nagα-1) [BEE07932.1]
  VAWG003_27300 (Nagα-2) [BEE09921.1]
CE11
  VAWG003_37520 (LpxC) (fragment) [BEE10943.1]
AA10+CBM73
  VAWG003_05290 [BEE07720.1]
CBM5+GH19+CBM73
  VAWG003_33010 [BEE10492.1]
CBM13
  VAWG003_00250 [BEE07216.1]
CBM34+GH13
  VAWG003_40100 [BEE11201.1]
CBM41+CBM48+GH13
  VAWG003_05490 [BEE07740.1]
CBM48+GH13
  VAWG003_19520 (Glgx-1) [BEE09143.1]
  VAWG003_35110 (Glgx-2) [BEE10702.1]
  VAWG003_35120 (GlgB) [BEE10703.1]
CBM50
  VAWG003_33560 [BEE10547.1]
  VAWG003_01790 [BEE07370.1]
CBM50+CBM50
  VAWG003_07640 (NlpD) [BEE07955.1]
CBM73+GH18+CBM5
  VAWG003_08730 [BEE08064.1]
CBMnc
  VAWG003_00240 [BEE07215.1]
  VAWG003_05900 [BEE07781.1]